# Serratia ureilytica HNU47

Carbohydrate-active enzymes of this genome, by CAZy family (locus or protein name [GenBank protein]).
Taxonomy ID: 300181
Lineage: cellular organisms; Bacteria; Pseudomonadati; Pseudomonadota; Gammaproteobacteria; Enterobacterales; Yersiniaceae; Serratia
Glycoside Hydrolases (GH) in 44 proteins; GlycosylTransferases (GT) in 55 proteins; Carbohydrate Esterases (CE) in 3 proteins; Auxiliary Activitys (AA) in 2 proteins; Carbohydrate-Binding Modules (CBM) in 12 proteins

GH1
  NAL25_00410 (AscB) [UUW18433.1]
  NAL25_12500 [UUW20655.1]
  NAL25_03830 [UUW19064.1]
  NAL25_02465 [UUW18804.1]
GH2
  NAL25_16440 [UUW16791.1]
  NAL25_12175 [UUW20595.1]
GH3
  NAL25_09710 (NagZ) [UUW20143.1]
  NAL25_11530 [UUW20480.1]
  NAL25_06695 (BglX) [UUW19587.1]
GH4
  NAL25_23130 [UUW18044.1]
GH8
  NAL25_00540 (BcsZ) [UUW18453.1]
GH13
  NAL25_02190 (TreC) [UUW18751.1]
  NAL25_06820 (AmyA) [UUW19611.1]
GH18
  NAL25_13755 [UUW16291.1]
  NAL25_00475 [UUW18441.1]
GH18+CBM12
  NAL25_05880 [UUW19435.1]
GH18+CBM5
  NAL25_18400 [UUW17158.1]
GH20
  NAL25_02210 [UUW18755.1]
  NAL25_05925 [UUW19444.1]
GH23
  NAL25_21300 (MltC) [UUW17707.1]
  NAL25_21470 [UUW17735.1]
  NAL25_10835 [UUW20350.1]
  NAL25_19180 (MltF) [UUW20825.1]
  NAL25_03075 (SltY) [UUW18918.1]
GH23+CBM50+CBM50
  NAL25_04070 (MltD) [UUW19100.1]
GH24
  NAL25_14805 [UUW16489.1]
  NAL25_17230 [UUW16942.1]
  NAL25_08335 [UUW19890.1]
  NAL25_03965 [UUW19085.1]
GH31
  NAL25_18935 [UUW17262.1]
GH32
  NAL25_10550 [UUW20297.1]
  NAL25_21415 [UUW20840.1]
GH73
  NAL25_15105 (FlgJ) [UUW16548.1]
GH77
  NAL25_23340 (MalQ) [UUW18086.1]
GH102
  NAL25_20150 (MltA) [UUW17490.1]
GH103
  NAL25_17970 (MltB) [UUW17081.1]
  NAL25_13900 [UUW20781.1]
GH123
  NAL25_12855 [UUW16120.1]
GH186
  NAL25_09435 (MdoG) [UUW20091.1]
GHnc
  NAL25_15575 [UUW16633.1]
  NAL25_09625 (MltG) [UUW20126.1]
GT1
  NAL25_03230 [UUW20690.1]
GT2
  NAL25_14525 [UUW16436.1]
  NAL25_14530 [UUW16437.1]
  NAL25_14550 [UUW16441.1]
  NAL25_14540 [UUW16439.1]
  NAL25_14205 [UUW20787.1]
  NAL25_24315 [UUW18267.1]
  NAL25_24275 [UUW18259.1]
  NAL25_12045 [UUW20572.1]
  NAL25_07955 [UUW19818.1]
  NAL25_07930 [UUW19814.1]
  NAL25_09440 (MdoH) [UUW20092.1]
  NAL25_16350 [UUW20804.1]
  NAL25_09890 [UUW20171.1]
  NAL25_04810 [UUW19240.1]
  NAL25_10950 (ArnC) [UUW20371.1]
  NAL25_04800 [UUW19238.1]
  NAL25_00530 (BcsA) [UUW18451.1]
GT4
  NAL25_14545 [UUW16440.1]
  NAL25_24300 [UUW18264.1]
  NAL25_24265 [UUW18257.1]
  NAL25_07850 [UUW19800.1]
  NAL25_07835 [UUW19797.1]
  NAL25_24295 [UUW18263.1]
  NAL25_07845 [UUW19799.1]
GT5
  NAL25_23420 (GlgA) [UUW18101.1]
GT9
  NAL25_24255 (RfaF) [UUW18255.1]
  NAL25_24305 [UUW18265.1]
  NAL25_24260 (RfaC) [UUW18256.1]
  NAL25_24290 (RfaQ) [UUW18262.1]
  NAL25_05580 (RfaQ) [UUW19385.1]
GT19
  NAL25_19975 (LpxB) [UUW17456.1]
GT20
  NAL25_02535 (fragment) [UUW18818.1]
GT26
  NAL25_00650 (RffM) [UUW18475.1]
GT28
  NAL25_03485 (MurG) [UUW18997.1]
GT30
  NAL25_24310 (WaaA) [UUW18266.1]
GT35
  NAL25_23345 (MalP) [UUW18087.1]
  NAL25_12140 [UUW20589.1]
  NAL25_23415 (GlgP) [UUW18100.1]
GT44
  NAL25_11695 (fragment) [UUW20507.1]
GT51
  NAL25_21020 (MrcB) [UUW17653.1]
  NAL25_21890 (MtgA) [UUW17812.1]
  NAL25_20075 (PbpC) [UUW17475.1]
  NAL25_23225 (MrcA) [UUW18063.1]
GT56
  NAL25_00640 [UUW18473.1]
GT83
  NAL25_10965 (ArnT) [UUW20373.1]
GT99+GT102+GT103
  NAL25_07970 [UUW19821.1]
GT119
  NAL25_05735 (MrdB) [UUW19413.1]
  NAL25_03480 (FtsW) [UUW18996.1]
GT120
  NAL25_00645 (WzyE) [UUW18474.1]
GT121
  NAL25_24270 [UUW18258.1]
  NAL25_05585 [UUW20706.1]
GTnc
  NAL25_12050 [UUW20573.1]
CE4
  NAL25_05605 (PuuE) [UUW20707.1]
CE9
  NAL25_05895 (NagA) [UUW19438.1]
CE11
  NAL25_03515 (LpxC) [UUW19003.1]
AA10
  NAL25_18410 [UUW17160.1]
AA10+CBM73
  NAL25_05275 (GbpA) [UUW19327.1]
CBM34+GH13
  NAL25_04925 (MalZ) [UUW19262.1]
CBM48+GH13
  NAL25_23430 (GlgX) [UUW18103.1]
  NAL25_23435 (GlgB) [UUW18104.1]
CBM50
  NAL25_20510 (ActS) [UUW17556.1]
  NAL25_14360 (LysM) [UUW16405.1]
  NAL25_13995 (MepM) [UUW16336.1]
  NAL25_03805 (NlpD) [UUW19059.1]
CBM50+CBM50
  NAL25_01635 (AmiB) [UUW18647.1]